One subsystem of kma (Kluyveromyces_marxianus-GEM), a genome-scale metabolic model of Kluyveromyces marxianus: 6 reactions and 7 genes.

1. R00291 C3 (UDP-glucose<=>UDP-alpha-D-galactose)
   UDP-D-glucose ⇌ UDP-D-galactose  (cytoplasm)
   Genes: GAL10_KLMA_20332

2. R00955 C3 (UDP-glucose+alpha-D-Galactose1-phosphate<=>D-Glucose1-phosphate+UDP-alpha-D-galactose)
   alpha-D-galactose 1-phosphate + UDP-D-glucose ⇌ D-glucose 1-phosphate + UDP-D-galactose  (cytoplasm)
   Genes: GAL7_KLMA_20331

3. R01678 C3 (Lactose+H2O=>alpha-D-Glucose+D-Galactose)
   H2O + lactose → alpha-D-glucose + D-galactose  (cytoplasm)
   Genes: LAC4_KLMA_30009

4. R01092 C3 (ATP+D-Galactose=>ADP+alpha-D-Galactose1-phosphate)
   ATP + D-galactose → ADP + alpha-D-galactose 1-phosphate  (cytoplasm)
   Genes: GAL1_KLMA_20333

5. R02410 C9 (Raffinose+H2O=>Melibiose+D-Fructose)
   H2O + raffinose → D-fructose + melibiose  (extracellular)
   Genes: INU1_KLMA_10518

6. R03236 C3 (D-Tagatose6-phosphate+ATP=>D-Tagatose1,6-bisphosphate+ADP)
   ATP + D-tagatose 6-phosphate → ADP + D-tagatose 1,6-bisphosphate  (cytoplasm)
   Genes: PFK2_KLMA_60461 and PFK1_KLMA_10341

Subsystem: Galactose metabolism